Wybutosine-tRNA(Phe) biosynthesis in Malus domestica

Class: tRNA modification. Proteins placed by automatic annotation (unreviewed entries).

Member: tRNA 4-demethylwyosine synthase (AdoMet-dependent) (EC 4.1.3.44). Genes: DVH24_012887 (A0A498HWB4), DVH24_020234 (A0A498JCU9)
  N(1)-methylguanosine(37) in tRNA(Phe) + pyruvate + S-adenosyl-L-methionine = 4-demethylwyosine(37) in tRNA(Phe) + 5'-deoxyadenosine + L-methionine + CO2 + H2O [RHEA:36347]
Member: tRNA(Phe) 7-[(3-amino-3-carboxypropyl)-4-demethylwyosine(37)-N(4)]-methyltransferase (EC 2.1.1.282); tRNA(Phe) (4-demethylwyosine(37)-C(7)) aminocarboxypropyltransferase (EC 2.5.1.114). Genes: DVH24_016979 (A0A498IRF1)
  4-demethyl-7-[(3S)-3-amino-3-carboxypropyl]wyosine(37) in tRNA(Phe) + S-adenosyl-L-methionine = 7-[(3S)-3-amino-3-carboxypropyl]wyosine(37) in tRNA(Phe) + S-adenosyl-L-homocysteine + H(+) [RHEA:36635]
  4-demethylwyosine(37) in tRNA(Phe) + S-adenosyl-L-methionine = 4-demethyl-7-[(3S)-3-amino-3-carboxypropyl]wyosine(37) in tRNA(Phe) + S-methyl-5'-thioadenosine + H(+) [RHEA:36355]
